AGORA2 Butyrivibrio fibrisolvens 16 4: Galactose metabolism
Organism: Butyrivibrio fibrisolvens 16 4
6 reactions and 13 genes.

reaction | equation | compartment | EC | gene rule | PMID
GLTPD: Galactitol-1-phosphate dehydrogenase | Galactitol 1-phosphate + NAD+ ⇌ H+ + NADH + D-Tagatose 6-phosphate | cytosol | 1.1.1.251 | 657324.3.peg.462 | -
LACZ: b-galactosidase | H2O + Lactose → D-Galactose + D-glucose | cytosol | 3.2.1.23 | 657324.3.peg.1385 or (657324.3.peg.220 and 657324.3.peg.221) or 657324.3.peg.2728 or 657324.3.peg.3172 or 657324.3.peg.3236 or 657324.3.peg.613 | -
GALK: Galactokinase | ATP + D-Galactose → ADP + D-galactopyranose 1-phosphate + H+ | cytosol | 2.7.1.6 | 657324.3.peg.2726 | -
GALT: Galactose-1-Phosphate Uridylyltransferase | D-galactopyranose 1-phosphate + H+ + UTP ⇌ Diphosphate + UDP-D-galactose(2-) | cytosol | 2.7.7.10, 2.7.7.64 | 657324.3.peg.1942 | -
UDPG4E: UDPglucose 4-Epimerase | UDPglucose ⇌ UDP-D-galactose(2-) | cytosol | 5.1.3.2 | 657324.3.peg.1856 or 657324.3.peg.2547 or 657324.3.peg.2562 | -
UGLT: UDPglucose-Hexose-1-Phosphate Uridylyltransferase | D-galactopyranose 1-phosphate + UDPglucose ⇌ D-Glucose 1-phosphate + UDP-D-galactose(2-) | cytosol | 2.7.7.12 | - | -